L-isoleucine biosynthesis in Oliverpabstia intestinalis

Class: Amino-acid biosynthesis. Proteins placed by automatic annotation (unreviewed entries).

Sub-pathway: 2-oxobutanoate from L-threonine
Step 1 of 1: threonine ammonia-lyase (EC 4.3.1.19). Genes: FYJ57_08930 (A0A7X2TL16)
  L-threonine = 2-oxobutanoate + NH4(+) [RHEA:22108]

Sub-pathway: L-isoleucine from 2-oxobutanoate
Step 1 of 4: acetolactate synthase (EC 2.2.1.6). Genes: ilvB (FYJ57_06915, A0A7X2P2T2), ilvN (FYJ57_12580, A0A7X2P4U6)
  2 pyruvate + H(+) = (2S)-2-acetolactate + CO2 [RHEA:25249]
Step 2 of 4: ketol-acid reductoisomerase (NADP(+)) (EC 1.1.1.86); ketol-acid reductoisomerase [NAD(P)(+)] (EC 1.1.1.383). Genes: ilvC (FYJ57_12585, A0A7X2P4U8)
  (2R)-2,3-dihydroxy-3-methylbutanoate + NADP(+) = (2S)-2-acetolactate + NADPH + H(+) [RHEA:22068]
  (2R,3R)-2,3-dihydroxy-3-methylpentanoate + NADP(+) = (S)-2-ethyl-2-hydroxy-3-oxobutanoate + NADPH + H(+) [RHEA:13493]
Step 3 of 4: dihydroxy-acid dehydratase (EC 4.2.1.9). Genes: ilvD (FYJ57_06920, A0A7X2P321)
  (2R)-2,3-dihydroxy-3-methylbutanoate = 3-methyl-2-oxobutanoate + H2O [RHEA:24809]
  (2R,3R)-2,3-dihydroxy-3-methylpentanoate = (S)-3-methyl-2-oxopentanoate + H2O [RHEA:27694]
Step 4 of 4: branched-chain-amino-acid transaminase (EC 2.6.1.42). Genes: FYJ57_07880 (A0A7X2P3B9)
  L-valine + 2-oxoglutarate = 3-methyl-2-oxobutanoate + L-glutamate [RHEA:24813]
  L-leucine + 2-oxoglutarate = 4-methyl-2-oxopentanoate + L-glutamate [RHEA:18321]
  L-isoleucine + 2-oxoglutarate = (S)-3-methyl-2-oxopentanoate + L-glutamate [RHEA:24801]
